Propanoate metabolism - Solitalea lacus
KEGG pathway slas00640
Organism: Solitalea lacus (Prokaryotes > Bacteria > Bacteroidota > Solitalea)
Derived from the reference map by orthology, which does not show that the pathway is active here.
Class: Metabolism > Carbohydrate metabolism

Propanoyl-CoA metabolism, propanoyl-CoA => succinyl-CoA (module M00741, partly present):
Step 1: Propanoyl-CoA => (S)-Methylmalonyl-CoA. ATP + Propanoyl-CoA + HCO3- <=> ADP + Orthophosphate + (S)-Methylmalonyl-CoA (R01859, EC 6.4.1.3). Catalysed by propionyl-CoA carboxylase beta subunit: L2B55_16210.
Step 2: (S)-Methylmalonyl-CoA <=> (R)-Methylmalonyl-CoA. (R)-Methylmalonyl-CoA <=> (S)-Methylmalonyl-CoA (R02765, EC 5.1.99.1). Catalysed by methylmalonyl-CoA/ethylmalonyl-CoA epimerase: mce (L2B55_07580).
Step 3: (R)-Methylmalonyl-CoA <=> Succinyl-CoA (R00833, EC 5.4.99.2). Catalysed by methylmalonyl-CoA mutase, N-terminal domain: L2B55_04445; methylmalonyl-CoA mutase, C-terminal domain: L2B55_02895.

Further reactions:
- (Z)-But-2-ene-1,2,3-tricarboxylate <=> (2S,3R)-3-Hydroxybutane-1,2,3-tricarboxylate. (2S,3R)-3-Hydroxybutane-1,2,3-tricarboxylate <=> (Z)-But-2-ene-1,2,3-tricarboxylate + H2O (R04425, EC 4.2.1.99). Catalysed by aconitate hydratase A / 2-methylisocitrate dehydratase: L2B55_16125.
- (2S,3R)-3-Hydroxybutane-1,2,3-tricarboxylate <=> Succinate. (2S,3R)-3-Hydroxybutane-1,2,3-tricarboxylate <=> Pyruvate + Succinate (R00409, EC 4.1.3.30). Catalysed by isocitrate/methylisocitrate lyase: aceA (L2B55_04240).
- Propanoyl-CoA <=> Propionyladenylate. Propionyladenylate + CoA <=> AMP + Propanoyl-CoA (R00926, EC 6.2.1.1). Catalysed by acetyl-CoA synthetase: acs (L2B55_15765).
- Propionyladenylate <=> Propanoate. ATP + Propanoate <=> Diphosphate + Propionyladenylate (R01354, EC 6.2.1.1). Catalysed by acetyl-CoA synthetase: acs.
- Propanoyl phosphate <=> Propanoyl-CoA. Propanoyl-CoA + Orthophosphate <=> Propanoyl phosphate + CoA (R00921, EC 2.3.1.8). Catalysed by phosphate acetyltransferase: pta (L2B55_07935).
- Thiamin diphosphate + 2-Oxobutanoate => 2-(alpha-Hydroxypropyl)thiamine diphosphate. 2-Oxobutanoate + Thiamin diphosphate <=> 2-(alpha-Hydroxypropyl)thiamine diphosphate + CO2 (R10996, EC 1.2.4.4). Catalysed by 2-oxoisovalerate dehydrogenase E1 component: L2B55_17340.
- 2-(alpha-Hydroxypropyl)thiamine diphosphate + Enzyme N6-(lipoyl)lysine <=> Enzyme N6-(S-propyldihydrolipoyl)lysine + Thiamin diphosphate (R10997, EC 1.2.4.4). Catalysed by 2-oxoisovalerate dehydrogenase E1 component: L2B55_17340.
- Enzyme N6-(dihydrolipoyl)lysine => Enzyme N6-(lipoyl)lysine. Enzyme N6-(dihydrolipoyl)lysine + NAD+ <=> Enzyme N6-(lipoyl)lysine + NADH + H+ (R07618, EC 1.8.1.4). Catalysed by dihydrolipoyl dehydrogenase: lpdA (L2B55_10820), lpdA (L2B55_16710).
- Propanoate <=> Propanoyl phosphate. ATP + Propanoate <=> ADP + Propanoyl phosphate (R01353, EC 2.7.2.1). Catalysed by acetate kinase: L2B55_07930.
- Acetyl-CoA => Malonyl-CoA. ATP + Acetyl-CoA + HCO3- <=> ADP + Orthophosphate + Malonyl-CoA (R00742, EC 6.4.1.2). Catalysed by acetyl-CoA carboxylase, biotin carboxylase subunit: accC (L2B55_17400); acetyl-CoA carboxylase carboxyl transferase subunit alpha: L2B55_16610; acetyl-CoA carboxylase carboxyl transferase subunit beta: accD (L2B55_12870); acetyl-CoA carboxylase biotin carboxyl carrier protein: accB (L2B55_17405).
- Succinate <=> Succinyl-CoA. ATP + Succinate + CoA <=> ADP + Orthophosphate + Succinyl-CoA (R00405, EC 6.2.1.5). Catalysed by succinyl-CoA synthetase alpha subunit: sucD (L2B55_05550); succinyl-CoA synthetase beta subunit: sucC (L2B55_11450).
- Glycerone phosphate => Methylglyoxal. Glycerone phosphate <=> Methylglyoxal + Orthophosphate (R01016, EC 4.2.3.3). Catalysed by methylglyoxal synthase: L2B55_04265.
